CTP biosynthesis via de novo pathway in Schistosoma curassoni

Class: Pyrimidine metabolism. Proteins placed by automatic annotation (unreviewed entries).

Sub-pathway: CTP from UDP
Step 2 of 2: CTP synthase (glutamine hydrolyzing) (EC 6.3.4.2). Genes: SCUD_LOCUS11518 (A0A183K937)
  UTP + L-glutamine + ATP + H2O = CTP + L-glutamate + ADP + phosphate + 2 H(+) [RHEA:26426]
